N(7)-methylguanine-tRNA biosynthesis in Salmonella enterica subsp. enterica serovar Typhimurium str. 14028S

Class: tRNA modification. Proteins placed by automatic annotation (unreviewed entries).

Member: tRNA (guanine(46)-N(7))-methyltransferase (EC 2.1.1.33). Genes: trmB (STM14_3754, A0A0F6B6L3)
  guanosine(46) in tRNA + S-adenosyl-L-methionine = N(7)-methylguanosine(46) in tRNA + S-adenosyl-L-homocysteine [RHEA:42708]
